Sulfur metabolism - Melaminivora suipulveris
KEGG pathway mela00920
Organism: Melaminivora suipulveris (Prokaryotes > Bacteria > Betaproteobacteria > Melaminivora)
Genes are placed on KEGG's reference pathway by orthology. The organism may not use every step.
Class: Metabolism > Energy metabolism

Sulfur is an essential element for life and the metabolism of organic sulfur compounds plays an important role in the global sulfur cycle. Sulfur occurs in various oxidation states ranging from +6 in sulfate to -2 in sulfide (H2S). Sulfate reduction can occur in both an energy consuming assimilatory pathway and an energy producing dissimilatory pathway. The assimilatory pathway, which is found in a wide range of organisms, produces reduced sulfur compounds for the biosynthesis of S-containing amino acids and does not lead to direct excretion of sulfide. In the dissimilatory pathway, which is restricted to obligatory anaerobic bacterial and archaeal lineages, sulfate (or sulfur) is the terminal electron acceptor of the respiratory chain producing large quantities of inorganic sulfide. Both pathways start from the activation of sulfate by reaction with ATP to form adenylyl sulfate (APS). In the assimilatory pathway APS is converted to 3'-phosphoadenylyl sulfate (PAPS) and then reduced to sulfite, and sulfite is further reduced to sulfide by the assimilatory sulfite reductase. In the dissimilatory pathway APS is directly reduced to sulfite, and sulfite is further reduced to sulfide by the dissimilatory sulfite reductase. The capacity for oxidation of sulfur is quite widespread among bacteria and archaea, comprising phototrophs and chemolithoautotrophs. The SOX (sulfur-oxidation) system is a well-known sulfur oxidation pathway and is found in both photosynthetic and non-photosynthetic sulfur-oxidizing bacteria. Green sulfur bacteria and purple sulfur bacteria carry out anoxygenic photosynthesis with reduced sulfur compounds such as sulfide and elemental sulfur, as well as thiosulfate (in some species with the SOX system), as the electron donor for photoautotrophic growth. In some chemolithoautotrophic sulfur oxidizers (such as Thiobacillus denitrificans), it has been suggested that dissimilatory sulfur reduction enzymes operate in the reverse direction, forming a sulfur oxidation pathway from sulfite to APS and then to sulfate.

Cysteine biosynthesis, serine => cysteine (module M00021, complete in this genome):
Step 1: L-Serine => O-Acetyl-L-serine. L-Serine + Acetyl-CoA <=> O-Acetyl-L-serine + CoA (R00586, EC 2.3.1.30). Catalysed by serine O-acetyltransferase: cysE (C6568_14660).
Step 2: O-Acetyl-L-serine + Hydrogen sulfide => L-Cysteine. O-Acetyl-L-serine + Hydrogen sulfide <=> L-Cysteine + Acetate (R00897, EC 2.5.1.47). Catalysed by cysteine synthase: cysK (C6568_11670), C6568_13840.

Dimethylsulfoniopropionate (DMSP) degradation, demethylation pathway, DMSP => methanethiol (module M00990, partly present):
Step 1: S,S-Dimethyl-beta-propiothetin => 3-(Methylthio)propanoate. Reaction R10333. No gene is listed for this step.
Step 2: 3-(Methylthio)propanoate => 3-(Methylthio)propanoyl-CoA. ATP + 3-(Methylthio)propanoate + CoA <=> AMP + Diphosphate + 3-(Methylthio)propanoyl-CoA (R10820, EC 6.2.1.44). Catalysed by 3-(methylthio)propionyl---CoA ligase: C6568_02045, C6568_14615.
Step 3: 3-(Methylthio)propanoyl-CoA => 3-(Methylthio)acryloyl-CoA. 3-(Methylthio)propanoyl-CoA + Acceptor <=> 3-(Methylthio)acryloyl-CoA + Reduced acceptor (R11130, EC 1.3.99.41). Catalysed by 3-(methylsulfanyl)propanoyl-CoA dehydrogenase: C6568_02160, C6568_05370.
Step 4: 3-(Methylthio)acryloyl-CoA => Methanethiol + Acetaldehyde. Reaction R10936. No gene is listed for this step.

Further reactions:
  Sulfate <=> Adenylyl sulfate. ATP + Sulfate <=> Diphosphate + Adenylyl sulfate (R00529, EC 2.7.7.4). Catalysed by sulfate adenylyltransferase subunit 1: C6568_14750; sulfate adenylyltransferase subunit 2: C6568_14755.
  3'-Phosphoadenylyl sulfate => Sulfite. Thioredoxin + 3'-Phosphoadenylyl sulfate <=> Thioredoxin disulfide + Sulfite + Adenosine 3',5'-bisphosphate (R02021, EC 1.8.4.8). Catalysed by phosphoadenosine phosphosulfate reductase: C6568_14760.
  Sulfite <=> Hydrogen sulfide. Hydrogen sulfide + 3 NADP+ + 3 H2O <=> Sulfite + 3 NADPH + 3 H+ (R00858, EC 1.8.1.2). Catalysed by sulfite reductase (NADPH) hemoprotein beta-component: C6568_14770.
  Thiosulfate => Sulfate. Thiosulfate + 5 H2O + 8 Ferricytochrome c <=> 2 Sulfate + 8 Ferrocytochrome c + 10 H+ (R10151). Catalysed by L-cysteine S-thiosulfotransferase: soxA (C6568_08785); L-cysteine S-thiosulfotransferase: soxX (C6568_08780); S-sulfosulfanyl-L-cysteine sulfohydrolase: soxB (C6568_08775), C6568_01375; sulfane dehydrogenase subunit SoxC: soxC (C6568_08805); sulfur-oxidizing protein SoxY: soxY (C6568_08795), C6568_11430; sulfur-oxidizing protein SoxZ: soxZ (C6568_08790); S-disulfanyl-L-cysteine oxidoreductase SoxD: C6568_08800.
  Hydrogen sulfide => Sulfur. Hydrogen sulfide + 2 Ferricytochrome c <=> Sulfur + 2 Ferrocytochrome c + 2 H+ (R09499, EC 1.8.2.3). Catalysed by sulfide dehydrogenase [flavocytochrome c] flavoprotein chain: C6568_11370, C6568_08835; cytochrome subunit of sulfide dehydrogenase: C6568_08840.
  O-Succinyl-L-homoserine + Hydrogen sulfide => Succinate + L-Homocysteine. O-Succinyl-L-homoserine + Hydrogen sulfide <=> L-Homocysteine + Succinate (R01288, EC 2.5.1.-). Catalysed by O-succinylhomoserine sulfhydrylase: C6568_15520.
  Hydrogen sulfide => Polysulfide. n Hydrogen sulfide + n Quinone <=> Polysulfide + n Hydroquinone (R10152, EC 1.8.5.4). Catalysed by sulfide:quinone oxidoreductase: C6568_00960.
  Thiosulfate => Sulfite. Thiosulfate + Cyanide ion <=> Sulfite + Thiocyanate (R01931, EC 2.8.1.1). Catalysed by thiosulfate/3-mercaptopyruvate sulfurtransferase: C6568_03225, C6568_13730.
  Tetrathionate => Thiosulfate. Tetrathionate + 2 e- <=> 2 Thiosulfate (R10150). Catalysed by tetrathionate reductase subunit A: C6568_15110; tetrathionate reductase subunit B: C6568_15120; tetrathionate reductase subunit C: C6568_15115.
  L-Homoserine => O-Succinyl-L-homoserine. Succinyl-CoA + L-Homoserine <=> CoA + O-Succinyl-L-homoserine (R01777, EC 2.3.1.46). Catalysed by homoserine O-acetyltransferase/O-succinyltransferase: C6568_09270, C6568_09590.

Other genes on the map:
  C6568_16070: sulfate ABC transporter substrate-binding protein [K02048]
  cysT (C6568_16075): sulfate ABC transporter permease subunit CysT [K02046]
  cysW (C6568_16080): sulfate ABC transporter permease subunit CysW [K02047]
  C6568_16085: sulfate ABC transporter ATP-binding protein [K02045; EC 7.3.2.3]
  C6568_08190: ABC transporter substrate-binding protein [K15553]
  C6568_01440: ABC transporter substrate-binding protein [K15553]
  C6568_08180: ABC transporter permease [K15554]
  C6568_08185: mannosyltransferase [K15555; EC 7.6.2.14]

Modules complete in this genome:
  Cysteine biosynthesis, serine => cysteine (M00021)
  Sulfur oxidation, SOX system, thiosulfate => sulfate (M00595)
  Sulfide oxidation, sulfide => sulfur (M00985)
